A KEGG organism pathway
Organism: Molossus molossus (Pallas's mastiff bat) (Eukaryotes > Animals > Mammals > Chiroptera)
The steps and any description are KEGG's general ones. This genome's genes are matched to them by orthology.

[Reactions]
  L-Selenocysteine => L-Alanine + Hydrogen selenide. L-Selenocysteine + Reduced acceptor <=> Hydrogen selenide + L-Alanine + Acceptor (R03599, EC 4.4.1.16). Catalysed by selenocysteine lyase: SCLY (118625315).
  Hydrogen selenide => Selenophosphoric acid. ATP + Hydrogen selenide + H2O <=> AMP + Selenophosphoric acid + Orthophosphate (R03595, EC 2.7.9.3). Catalysed by selenide, water dikinase: 118642298, SEPHS1 (118636319), 118642833.
  O-Phosphoseryl-tRNA(Sec) + Selenophosphoric acid => L-Selenocysteinyl-tRNA(Sec). O-Phosphoseryl-tRNA(Sec) + Selenophosphoric acid + H2O <=> L-Selenocysteinyl-tRNA(Sec) + 2 Orthophosphate (R08224, EC 2.9.1.2). Catalysed by O-phospho-L-seryl-tRNASec:L-selenocysteinyl-tRNA synthase: SEPSECS (118615772).
  Selenate => Adenylyl selenate. ATP + Selenate <=> Diphosphate + Adenylyl selenate (R04929, EC 2.7.7.4). Catalysed by 3'-phosphoadenosine 5'-phosphosulfate synthase: PAPSS1 (118633324), PAPSS2 (118632063).
  Se-Methyl-L-selenocysteine => Methaneselenol. Se-Methyl-L-selenocysteine + H2O <=> Pyruvate + Ammonia + Methaneselenol (R09366, EC 4.4.1.1, 4.4.1.13). Catalysed by kynurenine---oxoglutarate transaminase / cysteine-S-conjugate beta-lyase / glutamine---phenylpyruvate transaminase: KYAT3 (118626470), KYAT1 (118630138); cystathionine gamma-lyase: CTH (118626517).
  Se-Methyl-L-selenocysteine => Methylselenopyruvate. Se-Methyl-L-selenocysteine + 4-Methylthio-2-oxobutanoic acid <=> Methylselenopyruvate + L-Methionine (R09373, EC 2.6.1.-). Catalysed by kynurenine---oxoglutarate transaminase / cysteine-S-conjugate beta-lyase / glutamine---phenylpyruvate transaminase: KYAT3, KYAT1.
  L-Selenocystathionine => Selenohomocysteine. L-Selenocystathionine + H2O <=> Selenohomocysteine + Ammonia + Pyruvate (R04941, EC 4.4.1.13). Catalysed by kynurenine---oxoglutarate transaminase / cysteine-S-conjugate beta-lyase / glutamine---phenylpyruvate transaminase: KYAT3, KYAT1.
  Selenohomocysteine => L-Selenomethionine. Selenohomocysteine + 5-Methyltetrahydropteroyltri-L-glutamate <=> L-Selenomethionine + Tetrahydropteroyltri-L-glutamate (R09365, EC 2.1.1.13). Catalysed by 5-methyltetrahydrofolate--homocysteine methyltransferase: MTR (118640540).
  L-Selenomethionine => Methaneselenol. L-Selenomethionine + H2O <=> Methaneselenol + Ammonia + 2-Oxobutanoate (R04770, EC 4.4.1.1). Catalysed by cystathionine gamma-lyase: CTH.
  L-Selenomethionine => Selenomethionyl-tRNA(Met). ATP + L-Selenomethionine + tRNA(Met) <=> AMP + Diphosphate + Selenomethionyl-tRNA(Met) (R04773, EC 6.1.1.10). Catalysed by methionyl-tRNA synthetase: MARS2 (118625615), MARS1 (118623917).
  Selenite => Hydrogen selenide. Hydrogen selenide + 3 NADP+ + 3 H2O <=> Selenite + 3 NADPH + 5 H+ (R03596, EC 1.8.1.9). Catalysed by thioredoxin reductase (NADPH): TXNRD2 (118639930), TXNRD3 (118618870), TXNRD1 (118623242).
  L-Seryl-tRNA(Sec) => O-Phosphoseryl-tRNA(Sec). L-Seryl-tRNA(Sec) + ATP <=> O-Phosphoseryl-tRNA(Sec) + ADP (R08223, EC 2.7.1.164). Catalysed by O-phosphoseryl-tRNA(Sec) kinase: PSTK (118632357).
  Methylselenic acid => Methaneselenol. 2 NADPH + 2 H+ + Methylselenic acid <=> 2 NADP+ + 2 H2O + Methaneselenol (R09372, EC 1.8.1.9). Catalysed by thioredoxin reductase (NADPH): TXNRD2, TXNRD3, TXNRD1.

The pathway described above: Selenocompound metabolism - Molossus molossus (Pallas's mastiff bat)
KEGG pathway mmf00450
Class: Metabolism > Metabolism of other amino acids
